Migut.K01158 targets
Mimulus guttatus, PlantRegMap

Method: promoter motif matches that lie in conserved elements or pass the FunTFBS conservation filter

Targets with a functional binding site (FunTFBS) (4):
Migut.A01161, Migut.C00253, Migut.G00233, Migut.D00456

Targets with a motif in a conserved element (68):
Migut.A00200, Migut.A00929, Migut.A01009, Migut.A01183, Migut.A01210, Migut.A01220, Migut.A01222, Migut.A01227, Migut.A01232, Migut.A01240, Migut.B01797, Migut.C00303, Migut.C00306, Migut.C00309, Migut.C00791, Migut.C01372, Migut.C01373, Migut.D00679, Migut.D00835, Migut.D00912, Migut.D01101, Migut.D01138, Migut.D01395, Migut.E00361, Migut.E00857,
Migut.E01151, Migut.E01348, Migut.E01430, Migut.E01441, Migut.E01717, Migut.F00096, Migut.F00277, Migut.F01065, Migut.F01917, Migut.G00304, Migut.G00614, Migut.H00021, Migut.H00128, Migut.H00223, Migut.H00351, Migut.H01042, Migut.H02003, Migut.H02552, Migut.I00737, Migut.I01039, Migut.J00545, Migut.J01855, Migut.K00074, Migut.K00129, Migut.K00310,
Migut.K00468, Migut.K00710, Migut.K01260, Migut.L00443, Migut.L00898, Migut.L01568, Migut.L01653, Migut.L01815, Migut.L01816, Migut.L01894, Migut.M01375, Migut.N02188, Migut.N02380, Migut.N02568, Migut.N03148, Migut.N03240, Migut.O00295, Migut.O00428
